phytanic acid degradation pathway
Ictidomys tridecemlineatus, Rat Genome Database Pathway Ontology annotations

Those metabolic reactions involved in the oxidation of phytanic acid, a branched chain fatty acid. Phytanic acid alpha-oxidation in the peroxisome results in pristanic acid, which can then follow a beta degradation pathway.

Identifier: PW:0002564
Parent terms: is a fatty acid alpha degradation pathway
Evidence codes: ISO sequence orthology

Genes annotated directly: ISO from SMPDB (5):
Hacl1, Abcd1, Aldh3a2, Slc27a2, Abcd2
